Cobalamine/B12 biosynthesis in Athalassotoga saccharophila NAS-01

Genome GCF_009936215.1 (Thermotogota); 7 of 24 orthologous groups present.

- CobL, Precorrin-6B methylase 2 (COG2242; EC 2.1.1.132): ATHSA_RS06080 (WP_161848235.1, 368 aa)
- BtuR, ATP:corrinoid adenosyltransferase (COG2109; EC 2.5.1.17): ATHSA_RS04400 (WP_170288390.1, 167 aa)
- PduO, Cob(II)alamin adenosyltransferase (COG2096; EC 2.5.1.17): ATHSA_RS07290 (WP_174755551.1, 173 aa)
- CobQ, Cobyric acid synthase (COG1492; EC 6.3.5.10): ATHSA_RS04395 (WP_197739234.1, 476 aa)
- CbiB, Cobalamin biosynthesis protein CobD/CbiB (COG1270; EC 6.3.1.10): ATHSA_RS04390 (WP_197739233.1, 289 aa)
- CobU, Adenosyl cobinamide kinase/adenosyl cobinamide phosphate guanylyltransferase (COG2087; EC 2.7.7.62;EC 2.7.1.156): ATHSA_RS04380 (WP_161847930.1, 161 aa)
- CobS, Cobalamin synthase CobS (adenosylcobinamide-GDP ribazoletransferase) (COG0368; EC 2.7.8.26): ATHSA_RS04375 (WP_161847929.1, 227 aa)
Not found in this genome: CysG (COG0007), CobF (COG2243), CobJ (COG1010), CobM (COG2875), CobK (COG2099), CobL (COG2241), CobH (COG2082), CobB (COG1797), CobN (COG1429), CobT2 (COG4547), CobY (COG2266), CbiK (COG4822), SirB (COG2138), CbiG (COG2073), CbiD (COG1903), CobT (COG2038), CbiZ (COG1865)
